Organism: Photorhabdus asymbiotica subsp. asymbiotica ATCC 43949. Proteins placed by automatic annotation (unreviewed entries).

Sub-pathway: ADP-L-glycero-beta-D-manno-heptose from D-glycero-beta-D-manno-heptose 7-phosphate
Step 3 of 4: D-glycero-beta-D-manno-heptose 1-phosphate adenylyltransferase (EC 2.7.7.70); D-glycero-beta-D-manno-heptose-7-phosphate kinase (EC 2.7.1.167). Genes: hldE (PAU_03547, C7BKD8)
  D-glycero-beta-D-manno-heptose 1-phosphate + ATP + H(+) = ADP-D-glycero-beta-D-manno-heptose + diphosphate [RHEA:27465]
  D-glycero-beta-D-manno-heptose 7-phosphate + ATP = D-glycero-beta-D-manno-heptose 1,7-bisphosphate + ADP + H(+) [RHEA:27473]
Step 4 of 4: ADP-glyceromanno-heptose 6-epimerase (EC 5.1.3.20). Genes: hldD (PAU_04353, C7BT06)
  ADP-D-glycero-beta-D-manno-heptose = ADP-L-glycero-beta-D-manno-heptose [RHEA:17577]

Pathway: ADP-L-glycero-beta-D-manno-heptose biosynthesis (nucleotide-sugar biosynthesis) in Photorhabdus asymbiotica subsp. asymbiotica ATCC 43949.
